A KEGG organism pathway
Organism: Yimella sp. cx-51 (Prokaryotes > Bacteria > Actinomycetota > Yimella)
The steps and any description are KEGG's general ones. This genome's genes are matched to them by orthology.

[Reactions]
- L-Tyrosine => L-Tyrosyl-tRNA(Tyr). ATP + L-Tyrosine + tRNA(Tyr) <=> AMP + Diphosphate + L-Tyrosyl-tRNA(Tyr) (R02918, EC 6.1.1.1). Catalysed by tyrosyl-tRNA synthetase: J5M86_06310.
- L-Alanine => L-Alanyl-tRNA. ATP + L-Alanine + tRNA(Ala) <=> AMP + Diphosphate + L-Alanyl-tRNA (R03038, EC 6.1.1.7). Catalysed by alanyl-tRNA synthetase: alaS (J5M86_06495).
- L-Arginine => L-Arginyl-tRNA(Arg). ATP + L-Arginine + tRNA(Arg) <=> AMP + Diphosphate + L-Arginyl-tRNA(Arg) (R03646, EC 6.1.1.19). Catalysed by arginyl-tRNA synthetase: argS (J5M86_00810).
- L-Asparaginyl-tRNA(Asn) => L-Aspartyl-tRNA(Asn). L-Asparaginyl-tRNA(Asn) + L-Glutamate + Orthophosphate + ADP <=> L-Aspartyl-tRNA(Asn) + L-Glutamine + ATP + H2O (R04212, EC 6.3.5.6). Catalysed by aspartyl-tRNA(Asn)/glutamyl-tRNA(Gln) amidotransferase subunit A: gatA (J5M86_10205); aspartyl-tRNA(Asn)/glutamyl-tRNA(Gln) amidotransferase subunit B: gatB (J5M86_10200); aspartyl-tRNA(Asn)/glutamyl-tRNA(Gln) amidotransferase subunit C: gatC (J5M86_10210).
- L-Cysteine => L-Cysteinyl-tRNA(Cys). ATP + L-Cysteine + tRNA(Cys) <=> AMP + Diphosphate + L-Cysteinyl-tRNA(Cys) (R03650, EC 6.1.1.16). Catalysed by cysteinyl-tRNA synthetase: J5M86_12405.
- Glutaminyl-tRNA => L-Glutamyl-tRNA(Gln). Glutaminyl-tRNA + L-Glutamate + Orthophosphate + ADP <=> L-Glutamyl-tRNA(Gln) + L-Glutamine + ATP + H2O (R03905, EC 6.3.5.7). Catalysed by aspartyl-tRNA(Asn)/glutamyl-tRNA(Gln) amidotransferase subunit A: gatA; aspartyl-tRNA(Asn)/glutamyl-tRNA(Gln) amidotransferase subunit B: gatB; aspartyl-tRNA(Asn)/glutamyl-tRNA(Gln) amidotransferase subunit C: gatC.
- Glycine => Glycyl-tRNA(Gly). ATP + Glycine + tRNA(Gly) <=> AMP + Diphosphate + Glycyl-tRNA(Gly) (R03654, EC 6.1.1.14). Catalysed by glycyl-tRNA synthetase: J5M86_03365.
- L-Histidine => L-Histidyl-tRNA(His). ATP + L-Histidine + tRNA(His) <=> AMP + Diphosphate + L-Histidyl-tRNA(His) (R03655, EC 6.1.1.21). Catalysed by histidyl-tRNA synthetase: J5M86_08090.
- L-Isoleucine => L-Isoleucyl-tRNA(Ile). ATP + L-Isoleucine + tRNA(Ile) <=> AMP + Diphosphate + L-Isoleucyl-tRNA(Ile) (R03656, EC 6.1.1.5). Catalysed by isoleucyl-tRNA synthetase: J5M86_09870.
- L-Leucine => L-Leucyl-tRNA. ATP + L-Leucine + tRNA(Leu) <=> AMP + Diphosphate + L-Leucyl-tRNA (R03657, EC 6.1.1.4). Catalysed by leucyl-tRNA synthetase: J5M86_09405.
- L-Lysine => L-Lysyl-tRNA. ATP + L-Lysine + tRNA(Lys) <=> AMP + Diphosphate + L-Lysyl-tRNA (R03658, EC 6.1.1.6). Catalysed by lysyl-tRNA synthetase, class I: J5M86_12740; lysyl-tRNA synthetase, class II: lysX (J5M86_03310).
- L-Methionine => L-Methionyl-tRNA. ATP + L-Methionine + tRNA(Met) <=> AMP + Diphosphate + L-Methionyl-tRNA (R03659, EC 6.1.1.10). Catalysed by methionyl-tRNA synthetase: J5M86_03095.
- L-Methionyl-tRNA + 10-Formyltetrahydrofolate <=> Tetrahydrofolate + N-Formylmethionyl-tRNA (R03940, EC 2.1.2.9). Catalysed by methionyl-tRNA formyltransferase: J5M86_06635.
- L-Phenylalanine => L-Phenylalanyl-tRNA(Phe). ATP + L-Phenylalanine + tRNA(Phe) <=> AMP + Diphosphate + L-Phenylalanyl-tRNA(Phe) (R03660, EC 6.1.1.20). Catalysed by phenylalanyl-tRNA synthetase alpha chain: pheS (J5M86_06260); phenylalanyl-tRNA synthetase beta chain: J5M86_06265.
- L-Proline => L-Prolyl-tRNA(Pro). ATP + L-Proline + tRNA(Pro) <=> AMP + Diphosphate + L-Prolyl-tRNA(Pro) (R03661, EC 6.1.1.15). Catalysed by prolyl-tRNA synthetase: J5M86_05400.
- L-Serine => L-Seryl-tRNA(Ser). ATP + L-Serine + tRNA(Ser) <=> AMP + Diphosphate + L-Seryl-tRNA(Ser) (R03662, EC 6.1.1.11). Catalysed by seryl-tRNA synthetase: serS (J5M86_14485).
- L-Threonine => L-Threonyl-tRNA(Thr). ATP + L-Threonine + tRNA(Thr) <=> AMP + Diphosphate + L-Threonyl-tRNA(Thr) (R03663, EC 6.1.1.3). Catalysed by threonyl-tRNA synthetase: J5M86_08255.
- L-Tryptophan => L-Tryptophanyl-tRNA(Trp). ATP + L-Tryptophan + tRNA(Trp) <=> AMP + Diphosphate + L-Tryptophanyl-tRNA(Trp) (R03664, EC 6.1.1.2). Catalysed by tryptophanyl-tRNA synthetase: trpS (J5M86_03805), trpS (J5M86_09495).
- L-Valine => L-Valyl-tRNA(Val). ATP + L-Valine + tRNA(Val) <=> AMP + Diphosphate + L-Valyl-tRNA(Val) (R03665, EC 6.1.1.9). Catalysed by valyl-tRNA synthetase: valS (J5M86_09880).
- L-Aspartate => L-Aspartyl-tRNA(Asp). tRNA(Asp) + L-Aspartate + ATP <=> L-Aspartyl-tRNA(Asp) + Diphosphate + AMP (R05577, EC 6.1.1.12). Catalysed by aspartyl-tRNA synthetase: aspS (J5M86_06440).
- L-Glutamate => L-Glutamyl-tRNA(Glu). tRNA(Glu) + L-Glutamate + ATP <=> L-Glutamyl-tRNA(Glu) + Diphosphate + AMP (R05578, EC 6.1.1.17). Catalysed by glutamyl-tRNA synthetase: J5M86_04775.
- L-Serine => L-Seryl-tRNA(Sec). ATP + L-Serine + tRNA(Sec) <=> AMP + Diphosphate + L-Seryl-tRNA(Sec) (R08218, EC 6.1.1.11). Catalysed by seryl-tRNA synthetase: serS.
- L-Seryl-tRNA(Sec) => L-Selenocysteinyl-tRNA(Sec). L-Seryl-tRNA(Sec) + Selenophosphoric acid <=> L-Selenocysteinyl-tRNA(Sec) + Orthophosphate (R08219, EC 2.9.1.1). Catalysed by L-seryl-tRNA(Ser) seleniumtransferase: J5M86_00435.

[Other genes on the map]
- J5M86_03050: tRNA-Ala [K14218]
- J5M86_00085: tRNA-Ala [K14218]
- J5M86_05595: tRNA-Ala [K14218]
- J5M86_10045: tRNA-Arg [K14219]
- J5M86_10590: tRNA-Arg [K14219]
- J5M86_02965: tRNA-Arg [K14219]
- J5M86_01395: tRNA-Arg [K14219]
- J5M86_05910: tRNA-Asn [K14220]
- J5M86_12660: tRNA-Asp [K14221]
- J5M86_08455: tRNA-Cys [K14222]
- J5M86_04785: tRNA-Gln [K14223]
- J5M86_03145: tRNA-Gln [K14223]
- J5M86_12655: tRNA-Glu [K14224]
- J5M86_04790: tRNA-Glu [K14224]
- J5M86_09905: tRNA-Gly [K14225]
- J5M86_08430: tRNA-Gly [K14225]
- J5M86_08460: tRNA-Gly [K14225]
- J5M86_01025: tRNA-Gly [K14225]
- J5M86_10060: tRNA-His [K14226]
- J5M86_00075: tRNA-Ile [K14227]
- J5M86_07255: tRNA-Leu [K14228]
- J5M86_06775: tRNA-Leu [K14228]
- J5M86_10100: tRNA-Leu [K14228]
- J5M86_00215: tRNA-Leu [K14228]
- J5M86_03260: tRNA-Leu [K14228]
- J5M86_10070: tRNA-Lys [K14229]
- J5M86_12610: tRNA-Lys [K14229]
- J5M86_10915: tRNA-Met [K14230]
- J5M86_05975: tRNA-Ile [K14230]
- J5M86_12060: tRNA-Met [K14230]
- J5M86_12665: tRNA-Phe [K14231]
- J5M86_09910: tRNA-Pro [K14232]
- J5M86_08010: tRNA-Pro [K14232]
- J5M86_01825: tRNA-Pro [K14232]
- J5M86_01185: tRNA-Ser [K14233]
- J5M86_01110: tRNA-Ser [K14233]
- J5M86_01545: tRNA-Ser [K14233]
- J5M86_01500: tRNA-Ser [K14233]
- J5M86_12300: tRNA-Thr [K14234]
- J5M86_12065: tRNA-Thr [K14234]
- J5M86_02015: tRNA-Thr [K14234]
- J5M86_12025: tRNA-Trp [K14235]
- J5M86_12115: tRNA-Tyr [K14236]
- J5M86_08405: tRNA-Val [K14237]
- J5M86_08425: tRNA-Val [K14237]
- J5M86_08450: tRNA-Val [K14237]
- J5M86_06045: tRNA-Val [K14237]
- J5M86_00430: tRNA-Sec [K14238]

Name of this pathway: Aminoacyl-tRNA biosynthesis - Yimella sp. cx-51
KEGG pathway yim00970
Class: Genetic Information Processing > Translation
